Organism: Triticum dicoccoides
Source: MapMan bin assignment (PLAZA 5.0)

Genes assigned to this bin (2):
- LOC119348710 (NADH dehydrogenase [ubiquinone] 1 alpha subcomplex subunit 1-like)
- TRIDC1AG044950

MapMan bin: Cellular respiration > oxidative phosphorylation > NADH dehydrogenase complex > non-core modules > alpha subcomplex > component NDUFA1
Identifier: 2.4.1.4.1.1
Parent bin: Cellular respiration > oxidative phosphorylation > NADH dehydrogenase complex > non-core modules > alpha subcomplex
